MapMan bin: Cell wall organisation > pectin > xylogalacturonan > biosynthesis
Species: Populus trichocarpa
Database: MapMan bin assignment (PLAZA 5.0)
Identifier: 21.3.4.1
Parent bin: Cell wall organisation > pectin > xylogalacturonan
Child terms with annotated genes: Cell wall organisation > pectin > xylogalacturonan > biosynthesis > xylogalacturonan xylosyltransferase (15)

Cell wall organisation > pectin > xylogalacturonan > biosynthesis > xylogalacturonan xylosyltransferase (15):
- LOC127904868 (probable glycosyltransferase At5g20260)
- LOC7465397 (probable glycosyltransferase At5g25310)
- LOC18111092 (probable glycosyltransferase At5g20260)
- Potri.006G064900
- LOC7458380 (probable glycosyltransferase At5g11130)
- LOC18099922 (probable glycosyltransferase At5g20260)
- LOC18111093 (probable glycosyltransferase At5g20260)
- LOC18100090 (probable glycosyltransferase At5g03795)
- LOC18099923 (probable glycosyltransferase At5g20260)
- LOC7456023 (probable glycosyltransferase At5g03795)
- LOC18111091 (probable glycosyltransferase At3g42180)
- LOC127903949 (probable glycosyltransferase At5g20260)
- LOC7474668 (probable glycosyltransferase At5g20260)
- LOC7456021 (probable glycosyltransferase At3g07620)
- LOC127904871 (probable glycosyltransferase At3g42180)
